Photosystem I in Nitrosophilus alvini EPR55-1

Genome GCF_015100395.1 (Campylobacterota); 1 of 17 orthologous groups present.

- Ycf3, Photosystem I assembly protein Ycf3, contains TPR repeats (COG5713): EPR_RS00650 (WP_200763061.1, 412 aa)
Not found in this genome: PsaA (COG5701), PsaB (COG5702), PsaC (COG5703), PsaD (COG5704), PsaE (COG5705), PsaF (COG5706), PsaI (COG5707), PsaJ (COG5708), PsaK (COG5709), PsaL (COG5710), PsaM (COG5711), Ycf4 (COG5712), Ycf37 (COG5714), Ycf33 (COG5715), LHCA5 (COG5743), PsaX (COG5745)
